Kdo transfer to lipid IVA I

Organism: Cucumis sativus
Source: CucumberCyc enzyme list, placed on PMN pathways by enzyme name (computationally predicted pathway/genome database)

Identifier: KDOSYN-PWY
Pathway class: Kdo Transfer to Lipid IVA
Linked pathways: lipid A disaccharide (E. coli) -> lipid IVA biosynthesis; α-Kdo-(2->4)-α-Kdo-(2->6)-lipid IVA (E. coli) -> (Kdo)2-lipid A biosynthesis (E. coli); CMP-3-deoxy-β-D-manno-octulosonate -> CMP-3-deoxy-D-manno-octulosonate biosynthesis; lipid IVA (E. coli) -> lipid IVA biosynthesis
Evidence in the reference record: experimental

Reaction steps:
1. CMP-3-deoxy-β-D-manno-octulosonate + lipid IVA (E. coli) => α-Kdo-(2→6)-lipid IVA (E. coli) + CMP + H+ (EC 2.4.99.12; KDOTRANS-RXN)
   enzyme: 3-deoxy-D-manno-octulosonic acid transferase, encoded by Cucsa.039090
2. CMP-3-deoxy-β-D-manno-octulosonate + α-Kdo-(2→6)-lipid IVA (E. coli) => α-Kdo-(2->4)-α-Kdo-(2->6)-lipid IVA (E. coli) + CMP + H+ (EC 2.4.99.13; KDOTRANS2-RXN)
   enzyme: KDO transferase, encoded by Cucsa.039090

Genes (1): Cucsa.039090
